RNA biosynthesis > organelle machinery > RNA polymerase activities > plastid-encoded RNA polymerase (PEP) complex > regulatory co-factor components > component TAC16
Zostera marina, MapMan bin assignment (PLAZA 5.0)

Identifier: 15.6.1.2.3.6
Parent bin: RNA biosynthesis > organelle machinery > RNA polymerase activities > plastid-encoded RNA polymerase (PEP) complex > regulatory co-factor components

Genes assigned to this bin (1):
- Zosma06g24970
